Pathway: Steroid biosynthesis - Bacillus megaterium NBRC 15308 = ATCC 14581
KEGG pathway bmeg00100
Organism: Bacillus megaterium NBRC 15308 = ATCC 14581 (Prokaryotes > Bacteria > Bacilli > Priestia)
Genes are placed on KEGG's reference pathway by orthology. The organism may not use every step.
Class: Metabolism > Lipid metabolism

## Reactions
trans,trans-Farnesyl diphosphate => Presqualene diphosphate. 2 trans,trans-Farnesyl diphosphate <=> Diphosphate + Presqualene diphosphate (R00702, EC 2.5.1.21). Catalysed by farnesyl-diphosphate farnesyltransferase: BG04_787.
Presqualene diphosphate => Squalene. Presqualene diphosphate + NADPH + H+ <=> Diphosphate + Squalene + NADP+ (R02872, EC 2.5.1.21). Catalysed by farnesyl-diphosphate farnesyltransferase: BG04_787.
